Oxidative phosphorylation - Poecilia reticulata (guppy)
KEGG pathway pret00190
Organism: Poecilia reticulata (guppy) (Eukaryotes > Animals > Fishes > other Teleostei)
Genes are placed on KEGG's reference pathway by orthology. The organism may not use every step.
Class: Metabolism > Energy metabolism

Reactions:
Succinate + Quinone => Fumarate + Hydroquinone. Quinone + Succinate <=> Hydroquinone + Fumarate (R02164, EC 1.3.5.1). Catalysed by succinate dehydrogenase (ubiquinone) flavoprotein subunit: sdha (103478296); succinate dehydrogenase (ubiquinone) iron-sulfur subunit: sdhb (103465156), 103467007; succinate dehydrogenase (ubiquinone) cytochrome b560 subunit: 103479500, sdhc (103479501); succinate dehydrogenase (ubiquinone) membrane anchor subunit: sdhdb (103474368).
Ubiquinone + NADH + H+ => Ubiquinol + NAD+. Ubiquinone + NADH + H+ + 4 H+ <=> Ubiquinol + NAD+ + 4 H+ (R11945, EC 7.1.1.2). Catalysed by NADH-ubiquinone oxidoreductase chain 1: ND1 (19590702); NADH-ubiquinone oxidoreductase chain 2: ND2 (19590714); NADH-ubiquinone oxidoreductase chain 3: ND3 (19590708); NADH-ubiquinone oxidoreductase chain 4: ND4 (19590706); NADH-ubiquinone oxidoreductase chain 4L: ND4L (19590707); NADH-ubiquinone oxidoreductase chain 5: ND5 (19590705); NADH-ubiquinone oxidoreductase chain 6: ND6 (19590704); NADH dehydrogenase (ubiquinone) Fe-S protein 1: ndufs1 (103458080), ndufs1 (103475208); NADH dehydrogenase (ubiquinone) Fe-S protein 2: ndufs2 (103480169); NADH dehydrogenase (ubiquinone) Fe-S protein 7: ndufs7 (103463349); NADH dehydrogenase (ubiquinone) Fe-S protein 8: 103470526, ndufs8b (108166662); NADH dehydrogenase (ubiquinone) flavoprotein 1: ndufv1 (103472506), 103478105; NADH dehydrogenase (ubiquinone) flavoprotein 2: ndufv2 (103479727).
Ubiquinone + Succinate <=> Ubiquinol + Fumarate (R13223, EC 1.3.5.1). Catalysed by succinate dehydrogenase (ubiquinone) flavoprotein subunit: sdha; succinate dehydrogenase (ubiquinone) iron-sulfur subunit: sdhb, 103467007.

Other genes on the map:
atp6v1ab (103456644): V-type proton ATPase catalytic subunit A [K02145; EC 7.1.2.2]
cox7a2b (103457043): cytochrome c oxidase subunit 7a [K02270]
103457070: cytochrome c oxidase subunit 8 [K02273]
atp6v1d (103457394): V-type proton ATPase subunit D [K02149]
103458169: cytochrome c [K08738]
atp5mc3a (103458296): ATP synthase F(0) complex subunit C3, mitochondrial [K02128]
atp6v1c2 (103458675): V-type H+-transporting ATPase subunit C [K02148]
ndufb2 (103459109): NADH dehydrogenase [ubiquinone] 1 beta subcomplex subunit 2, mitochondrial isoform X1 [K03958]
ndufa12 (103459155): NADH dehydrogenase [ubiquinone] 1 alpha subcomplex subunit 12 [K11352]
atp6v1e1b (103459166): V-type H+-transporting ATPase subunit E [K02150]
atp6v1f (103459370): V-type proton ATPase subunit F [K02151]
ndufa5 (103459568): NADH dehydrogenase [ubiquinone] 1 alpha subcomplex subunit 5 isoform X1 [K03949]
atp5f1c (103459781): ATP synthase subunit gamma, mitochondrial isoform X1 [K02136]
ndufb7 (103459798): NADH dehydrogenase [ubiquinone] 1 beta subcomplex subunit 7 [K03963]
ndufa2 (103459895): NADH dehydrogenase [ubiquinone] 1 alpha subcomplex subunit 2 [K03946]
cox7b (103460001): cytochrome c oxidase subunit 7b [K02271]
cox7a1 (103460043): cytochrome c oxidase subunit 7a [K02270]
cyc1 (103460371): ubiquinol-cytochrome c reductase cytochrome c1 subunit [K00413]
atp6v1g1 (103460439): V-type H+-transporting ATPase subunit G [K02152]
103460996: cytochrome c oxidase subunit 6b [K02267]
cox10 (103461478): protoheme IX farnesyltransferase, mitochondrial-like [K02257; EC 2.5.1.141]
103461942: F-type H+-transporting ATPase subunit c [K02128]
uqcrfs1 (103462283): cytochrome b-c1 complex subunit Rieske, mitochondrial-like [K00411; EC 7.1.1.8]
cox5ab (103462609): cytochrome c oxidase subunit 5a [K02264]
cox4i1 (103462885): cytochrome c oxidase subunit 4 [K02263]
atp6v0d1 (103462946): V-type H+-transporting ATPase subunit d [K02146]
ndufa7 (103463426): NADH dehydrogenase [ubiquinone] 1 alpha subcomplex subunit 7 [K03951]
103463587: ubiquinol-cytochrome c reductase subunit 6 [K00416]
103463653: ubiquinol-cytochrome c reductase subunit 10 [K00420]
atp5f1d (103463686): ATP synthase subunit delta, mitochondrial [K02134]
ndufb5 (103464135): NADH dehydrogenase [ubiquinone] 1 beta subcomplex subunit 5, mitochondrial [K03961]
ndufa11 (103464207): NADH dehydrogenase [ubiquinone] 1 alpha subcomplex subunit 11 [K03956]
coxfa4l2 (103464393): NADH dehydrogenase [ubiquinone] 1 alpha subcomplex subunit 4-like 2 [K03948]
cox6c (103464817): cytochrome c oxidase subunit 6c [K02268]
uqcrc1 (103465066): cytochrome b-c1 complex subunit 1, mitochondrial [K00414]
103466211: cytochrome b-c1 complex subunit Rieske, mitochondrial-like [K00411; EC 7.1.1.8]
cox5aa (103466419): cytochrome c oxidase subunit 5a [K02264]
ndufb6 (103466424): NADH dehydrogenase [ubiquinone] 1 beta subcomplex subunit 6 [K03962]
ppa2 (103466479): inorganic pyrophosphatase 2, mitochondrial [K01507; EC 3.6.1.1]
atp5pd (103466653): ATP synthase subunit d, mitochondrial [K02138]
cox4i2 (103466911): cytochrome c oxidase subunit 4 [K02263]
ndufb11 (103466994): NADH dehydrogenase [ubiquinone] 1 beta subcomplex subunit 11, mitochondrial [K11351]
atp5pb (103467183): ATP synthase F(0) complex subunit B1, mitochondrial [K02127]
103467860: V-type H+-transporting ATPase S1 subunit [K03662]
atp5f1e (103468031): ATP synthase subunit epsilon, mitochondrial [K02135]
ndufa4l2a (103468041): NADH dehydrogenase (ubiquinone) 1 alpha subcomplex subunit 4 [K03948]
atp6ap1a (103468051): V-type proton ATPase subunit S1 [K03662]
ndufa6 (103468432): NADH dehydrogenase [ubiquinone] 1 alpha subcomplex subunit 6 [K03950]
atp5mf (103468472): ATP synthase subunit f, mitochondrial [K02130]
ndufab1b (103468581): acyl carrier protein, mitochondrial [K03955]
ndufa4 (103468910): cytochrome c oxidase subunit NDUFA4 [K03948]
cox6a2 (103468946): cytochrome c oxidase subunit 6a [K02266]
atp6v0ca (103469107): V-type H+-transporting ATPase 16kDa proteolipid subunit [K02155]
uqcrc2a (103469211): cytochrome b-c1 complex subunit 2, mitochondrial-like [K00415]
ndufb10 (103469245): NADH dehydrogenase [ubiquinone] 1 beta subcomplex subunit 10 [K03966]
atp6v0a1a (103469401): V-type proton ATPase 116 kDa subunit a-like [K02154]
cox6a1 (103469699): cytochrome c oxidase subunit 6a [K02266]
ndufs4 (103469994): NADH dehydrogenase [ubiquinone] iron-sulfur protein 4, mitochondrial [K03937]
atp6v0e2 (103470048): V-type H+-transporting ATPase subunit e [K02153]
103470111: F-type H+-transporting ATPase subunit alpha [K02132]
atp6v0a2b (103470300): V-type proton ATPase 116 kDa subunit a [K02154]
cox7c (103470443): cytochrome c oxidase subunit 7c [K02272]
ndufc1 (103471155): NADH dehydrogenase [ubiquinone] 1 subunit C1, mitochondrial [K03967]
atp5po (103471192): ATP synthase subunit O, mitochondrial [K02137]
uqcrq (103471204): ubiquinol-cytochrome c reductase subunit 8 [K00418]
tcirg1b (103471301): V-type proton ATPase 116 kDa subunit a-like [K02154]
ndufa1 (103471547): NADH dehydrogenase [ubiquinone] 1 alpha subcomplex subunit 1 [K03945]
ndufs6 (103472060): NADH dehydrogenase [ubiquinone] iron-sulfur protein 6, mitochondrial [K03939]
103472206: cytochrome c [K08738]
atp6v1c1b (103472369): V-type H+-transporting ATPase subunit C [K02148]
uqcrb (103472391): ubiquinol-cytochrome c reductase subunit 7 [K00417]
ndufb9 (103472807): NADH dehydrogenase [ubiquinone] 1 beta subcomplex subunit 9 [K03965]
ndufs5 (103472969): NADH dehydrogenase [ubiquinone] iron-sulfur protein 5 [K03938]
atp6v1b2b (103473140): V-type proton ATPase subunit B, brain isoform [K02147]
103473151: cytochrome c oxidase subunit 5b [K02265]
103473152: cytochrome c oxidase subunit 5b [K02265]
atp5f1a (103473451): ATP synthase subunit alpha, mitochondrial isoform X1 [K02132]
ndufa8 (103473651): NADH dehydrogenase [ubiquinone] 1 alpha subcomplex subunit 8 [K03952]
atp6v0a2a (103473697): V-type proton ATPase 116 kDa subunit a-like [K02154]
uqcr10 (103473754): ubiquinol-cytochrome c reductase subunit 9 [K00419]
atp5f1b (103474372): ATP synthase subunit beta, mitochondrial [K02133; EC 7.1.2.2]
ndufc2 (103475017): NADH dehydrogenase (ubiquinone) 1 subunit C2 [K03968]
103475419: V-type proton ATPase catalytic subunit A-like [K02145; EC 7.1.2.2]
atp5pf (103475731): ATP synthase-coupling factor 6, mitochondrial [K02131]
atp5mg (103476092): F-type H+-transporting ATPase subunit g [K02140]
atp6v1b2a (103476533): V-type proton ATPase subunit B, brain isoform-like [K02147]
cycsb (103476587): cytochrome c [K08738]
ppa1b (103476835): inorganic pyrophosphatase-like [K01507; EC 3.6.1.1]
cox15 (103476923): cytochrome c oxidase assembly protein COX15 homolog [K02259; EC 1.17.99.9]
cox5b2 (103477149): cytochrome c oxidase subunit 5b [K02265]
cox17 (103478033): cytochrome c oxidase assembly protein subunit 17 [K02260]
cox6b2 (103478035): cytochrome c oxidase subunit 6b [K02267]
ndufa3 (103478089): NADH dehydrogenase [ubiquinone] 1 alpha subcomplex subunit 3 [K03947]
atp6v1c1a (103478199): V-type proton ATPase subunit C 1 isoform X1 [K02148]
ndufb3 (103478849): LOW QUALITY PROTEIN: NADH dehydrogenase [ubiquinone] 1 beta subcomplex subunit 3 [K03959]
103479132: ubiquinol-cytochrome c reductase subunit 6 [K00416]
ndufa13 (103479435): NADH dehydrogenase [ubiquinone] 1 alpha subcomplex subunit 13 [K11353]
uqcr11 (103479449): ubiquinol-cytochrome c reductase subunit 10 [K00420]
atp6v0b (103479852): V-type proton ATPase 21 kDa proteolipid subunit [K03661]
atp5mg (103479854): ATP synthase subunit g, mitochondrial [K02140]
atp6v1h (103479893): V-type proton ATPase subunit H [K02144]
cox6b1 (103481046): cytochrome c oxidase subunit 6b [K02267]
atp6v0cb (103481105): V-type H+-transporting ATPase 16kDa proteolipid subunit [K02155]
ndufa9a (103481176): NADH dehydrogenase [ubiquinone] 1 alpha subcomplex subunit 9, mitochondrial [K03953]
atp6v1e1a (103481182): V-type proton ATPase subunit E 1 isoform X1 [K02150]
ndufb8 (103481449): NADH dehydrogenase [ubiquinone] 1 beta subcomplex subunit 8, mitochondrial [K03964]
ppa1a (103481458): inorganic pyrophosphatase-like [K01507; EC 3.6.1.1]
cox7a2l (103481543): cytochrome c oxidase subunit 7a [K02270]
lhpp (103481574): phospholysine phosphohistidine inorganic pyrophosphate phosphatase [K11725; EC 3.6.1.1, 3.1.3.-]
103481650: protoheme IX farnesyltransferase, mitochondrial-like [K02257; EC 2.5.1.141]
cox11 (103481890): cytochrome c oxidase assembly protein subunit 11 [K02258]
uqcrc2b (103481972): cytochrome b-c1 complex subunit 2, mitochondrial-like isoform X1 [K00415]
103482186: V-type proton ATPase 116 kDa subunit a-like isoform X1 [K02154]
ndufa10 (103482342): NADH dehydrogenase [ubiquinone] 1 alpha subcomplex subunit 10, mitochondrial [K03954]
ndufv3 (103482419): NADH dehydrogenase [ubiquinone] flavoprotein 3, mitochondrial isoform X2 [K03944]
ndufb4 (103482442): NADH dehydrogenase [ubiquinone] 1 beta subcomplex subunit 4 [K03960]
cox8a (108165850): cytochrome c oxidase subunit 8 [K02273]
atp6v0e1 (108166607): V-type H+-transporting ATPase subunit e [K02153]
CYTB (19590703): cytochrome b [K00412]
COX3 (19590709): cytochrome c oxidase subunit III [K02262]
ATP6 (19590710): ATP synthase F0 subunit 6 [K02126]
ATP8 (19590711): ATP synthase F0 subunit 8 [K02125]
COX2 (19590712): cytochrome c oxidase subunit II [K02261]
COX1 (19590713): cytochrome c oxidase subunit I [K02256; EC 7.1.1.9]

Compounds on the reference map, across all species:
H2O; ATP; NAD+; NADH; Oxygen; ADP; Orthophosphate; Diphosphate; Succinate; H+; Fumarate; Triphosphate

Modules complete in this genome:
NADH:ubiquinone oxidoreductase, mitochondria (M00142)
NADH dehydrogenase (ubiquinone) Fe-S protein/flavoprotein complex, mitochondria (M00143)
NADH dehydrogenase (ubiquinone) 1 alpha subcomplex (M00146)
Succinate dehydrogenase (ubiquinone) (M00148)
Cytochrome bc1 complex respiratory unit (M00151)
Cytochrome bc1 complex (M00152)
Cytochrome c oxidase (M00154)
V-type ATPase, eukaryotes (M00160)
